# O-Antigen nucleotide sugar biosynthesis - Encephalitozoon intestinalis
KEGG pathway ein00541
Organism: Encephalitozoon intestinalis (Eukaryotes > Fungi > Fungi incertae sedis > Microsporidia)
Projected from a reference pathway through KEGG orthologs, so not all of it need apply to this organism.
Only part of this genome's gene assignments is listed here.
Class: Metabolism > Glycan biosynthesis and metabolism

[Reactions]
* D-Mannose 1-phosphate <=> GDP-mannose. GTP + D-Mannose 1-phosphate <=> Diphosphate + GDP-mannose (R00885, EC 2.7.7.13). Catalysed by mannose-1-phosphate guanylyltransferase: Eint_110560.
